(S)-allantoin degradation in Nocardiopsis alborubida

Class: Nitrogen metabolism. Proteins placed by automatic annotation (unreviewed entries).

Sub-pathway: (S)-ureidoglycolate from allantoate (aminidohydrolase route)
Step 1 of 1: allantoicase (EC 3.5.3.4). Genes: alc (HGB44_07765, A0A7X6RPB8)
  allantoate + H2O = (S)-ureidoglycolate + urea [RHEA:11016]
